MapMan bin: Protein homeostasis > ubiquitin-proteasome system > ubiquitin-fold protein deconjugation > RUB deconjugation > COP9 signalosome complex > component CSN3
Species: Quercus lobata
Database: MapMan bin assignment (PLAZA 5.0)
Identifier: 19.2.3.3.1.3
Parent bin: Protein homeostasis > ubiquitin-proteasome system > ubiquitin-fold protein deconjugation > RUB deconjugation > COP9 signalosome complex

Genes assigned to this bin (1):
- COP13 (Proteasome component (PCI) domain protein)
